EMBL GEMs Chlamydia muridarum str Nigg: genome-scale metabolic model of Chlamydia muridarum str Nigg
Built automatically with CarveMe from the RefSeq genome (Machado et al. 2018, PMID 30192979).

The model has 873 reactions, 723 metabolites and 190 genes. Metabolites by compartment: cytosol 504, periplasm 111, extracellular space 108.
The model file names no subsystems; reactions are grouped by the subsystem or pathway that their identifiers have in BiGG, VMH, KEGG or MetaCyc, so a group may be only a fragment of its pathway.

Subsystems (reactions, genes):
- Glycerophospholipid metabolism: 119, 11
- Exchange and demand reactions: 107, 0
- Cell Envelope Biosynthesis: 86, 19
- Transport, Inner Membrane: 70, 8
- Cofactor and Prosthetic Group Biosynthesis: 58, 35
- Nucleotide Salvage Pathway: 47, 18
- Transport: 45, 21
- Transport, Outer Membrane Porin: 45, 1
- Transport, extracellular: 27, 3
- Glycolysis / Gluconeogenesis: 20, 16
- Lipopolysaccharide Biosynthesis / Recycling: 15, 11
- Alternate Carbon Metabolism: 14, 6
- Membrane Lipid Metabolism: 14, 3
- Inorganic Ion Transport and Metabolism: 12, 2
- Tyrosine, Tryptophan, and Phenylalanine Metabolism: 12, 9
- Pentose phosphate pathway: 12, 9
- Purine and Pyrimidine Biosynthesis: 11, 5
- Cysteine Metabolism: 9, 7
- Membrane Metabolism: 9, 0
- Fatty Acid Metabolism: 8, 0
- Folate Metabolism: 8, 3
- 4 hydroxyphenylacetate catabolism: 7, 1
- Vitamins and Cofactor Biosynthesis: 7, 6
- Reactions with no subsystem: 7, 3
- Citric Acid Cycle: 6, 5
- Threonine and Lysine Metabolism: 5, 4
- Transport, Outer Membrane: 5, 1
- Valine, leucine, and isoleucine metabolism: 5, 2
- Tyrosine metabolism: 4, 0
- Riboflavin metabolism: 3, 3
- Lysine biosynthesis: 3, 0
- Nucleotide Metabolism: 3, 3
- Alanine and Aspartate Metabolism: 3, 3
- Arginine and proline metabolism: 3, 2
- Energy Metabolism: 3, 0
- Glycine and Serine Metabolism: 3, 2
- NAD Metabolism: 3, 1
- TCA cycle: 2, 1
- ATP-driven transport: 2, 3
- Aromatic Compound degradation: 2, 0
- Oxidative Phosphorylation: 2, 4
- Methionine Metabolism: 2, 0
- Folate biosynthesis: 2, 1
- Lysine metabolism: 2, 1
- Polyprenyl Metabolism: 2, 1
- Fatty acid synthesis: 2, 0
- Glutamate metabolism: 2, 1
- Amino Acid Metabolism: 2, 1
- Sugar Metabolism: 2, 0
- Nucleotides and nucleic acids: 2, 0
- Biomass and maintenance functions: 2, 2
- Gluconeogenesis: 2, 1
- Anaplerotic Reactions: 2, 1
- Glycine, serine, alanine, and threonine metabolism: 2, 1
- Nucleotides: 1, 1
- IMP Biosynthesis: 1, 0
- ARG transport: 1, 1
- Pyrimidine metabolism: 1, 1
- Fatty acid activation: 1, 0
- Fructose and mannose metabolism: 1, 0
- Glycine, serine and threonine metabolism: 1, 0
- One carbon pool by folate: 1, 0
- Putative Transporters: 1, 1
- Butanoate metabolism: 1, 0
- Starch and sucrose metabolism: 1, 1
- Nitrite metabolism: 1, 1
- Photorespiration/Glyoxylate Degredation: 1, 0
- Propanoate metabolism: 1, 0
- Histidine metabolism: 1, 0
- Pentose and glucuronate interconversions: 1, 0
- Oxidoreduction of electron transfer metabolites: 1, 0
- Phosphate and sulfur: 1, 1
- Tryptophan metabolism: 1, 1
- Sulfur metabolism: 1, 0
- Aromatic Compounds Degradation, Toluene Pathway: 1, 0

Biomass reaction Biomass reaction: 0.000215957 10-Formyltetrahydrofolate + 0.497466 L-Alanine + 0.000215957 S-Adenosyl-L-methionine + 0.286451 L-Arginine + 0.233442 L-Asparagine + 0.233442 L-Aspartate + 52.4155 ATP + 0.00504062 Calcium + 0.00504062 Chloride + 0.000557809 Coenzyme A + 9.68419e-05 Co2+ + 0.129292 CTP + 0.000686609 Cu2+ + 0.0886878 L-Cysteine + 0.0253397 DATP + 0.0261638 DCTP + 0.0261638 DGTP + 0.0253397 DTTP + 0.000215957 Flavin adenine dinucleotide oxidized + 0.00650293 Fe2+ + 0.00756142 Fe3+ + 0.254849 L-Glutamine + 0.254849 L-Glutamate + 0.59329 Glycine + 0.208303 GTP + 47.0666 H2O + 0.0917461 L-Histidine + 0.281354 L-Isoleucine + 0.189029 Potassium + 0.436303 L-Leucine + 0.332324 L-Lysine + 0.148832 L-Methionine + 0.00840103 Magnesium + 0.000215957 5,10-Methylenetetrahydrofolate + 0.000669178 Mn2+ + 9.68419e-05 Menaquinol 8 + 0.00177318 Nicotinamide adenine dinucleotide + 0.000432883 Nicotinamide adenine dinucleotide phosphate + 0.179414 L-Phenylalanine + 0.214074 L-Proline + 0.000215957 Pyridoxal 5'-phosphate + 0.000215957 Riboflavin + 0.208977 L-Serine + 0.004201 Sulfate + 0.000215957 5,6,7,8-Tetrahydrofolate + 0.000215957 Thiamine diphosphate + 0.245675 L-Threonine + 0.0550478 L-Tryptophan + 0.133541 L-Tyrosine + 0.0968419 Undecaprenyl-diphospho-N-acetylmuramoyl-(N-acetylglucosamine)-L-ala-D-glu-meso-2,6-diaminopimeloyl-D-ala-D-ala + 0.139553 UTP + 0.409798 L-Valine + 0.000330231 Zinc => 52.2462 ADP + 52.2462 H+ + 52.242 Phosphate + 0.749462 Diphosphate